Vancomycin resistance - Streptomyces coralus
KEGG pathway scoa01502
Organism: Streptomyces coralus (Prokaryotes > Bacteria > Actinomycetota > Streptomyces)
The steps and any description are KEGG's general ones. This genome's genes are matched to them by orthology.
Class: Human Diseases > Drug resistance: antimicrobial

Interactions and regulation (reference wiring, genes placed by orthology):
Vancomycin is linked to QU709_40325 [vanSAc]/QU709_45485 [vanSAc] (relation type not given).
QU709_40325 [vanSAc]/QU709_45485 [vanSAc] activates QU709_40330 [vanRAc] by phosphorylation.
QU709_40330 [vanRAc] induces expression of vanX/QU709_01075 [vanX]/QU709_36775 [vanX], vanH, vanA-Sc and QU709_40335 [vanY].

Genes:
QU709_40325: HAMP domain-containing sensor histidine kinase [K18351; EC 2.7.13.3]
QU709_45485: HAMP domain-containing sensor histidine kinase [K18351; EC 2.7.13.3]
QU709_40330: response regulator transcription factor [K18352]
QU709_01075: M15 family metallopeptidase [K08641; EC 3.4.13.22]
QU709_36775: M15 family metallopeptidase [K08641; EC 3.4.13.22]
vanX (QU709_45510): D-Ala-D-Ala dipeptidase VanX [K08641; EC 3.4.13.22]
QU709_11470: D-alanine--D-alanine ligase family protein [K01921; EC 6.3.2.4]
alr (QU709_16275): alanine racemase [K01775; EC 5.1.1.1]
vanH (QU709_45500): D-lactate dehydrogenase VanH [K18347; EC 1.1.1.-]
vanA-Sc (QU709_45505): D-alanine--(R)-lactate ligase VanA-Sc [K15739; EC 6.1.2.1]
murF (QU709_32345): UDP-N-acetylmuramoyl-tripeptide--D-alanyl-D-alanine ligase [K01929; EC 6.3.2.10]
murF (QU709_45495): UDP-N-acetylmuramoyl-tripeptide--D-alanyl-D-alanine ligase [K01929; EC 6.3.2.10]
mraY (QU709_32350): phospho-N-acetylmuramoyl-pentapeptide-transferase [K01000; EC 2.7.8.13]
murG (QU709_32365): undecaprenyldiphospho-muramoylpentapeptide beta-N-acetylglucosaminyltransferase [K02563; EC 2.4.1.227]
QU709_40335: M15 family metallopeptidase [K07260; EC 3.4.17.14]
QU709_31395: endonuclease/exonuclease/phosphatase family protein [K18353]
QU709_40340: endonuclease/exonuclease/phosphatase family protein [K18353]
